# Porphyrin metabolism - Helicobacter mastomyrinus
KEGG pathway hmy00860
Organism: Helicobacter mastomyrinus (Prokaryotes > Bacteria > Campylobacterota > Helicobacter)
Derived from the reference map by orthology, which does not show that the pathway is active here.
Only part of this genome's gene assignments is listed here.
Class: Metabolism > Metabolism of cofactors and vitamins

[Heme biosynthesis, plants and bacteria, glutamate => heme (module M00121, complete in this genome)]
1. L-Glutamate => L-Glutamyl-tRNA(Glu). tRNA(Glu) + L-Glutamate + ATP <=> L-Glutamyl-tRNA(Glu) + Diphosphate + AMP (R05578, EC 6.1.1.17). Catalysed by glutamyl-tRNA synthetase: gltX (V3I05_06345), gltX (V3I05_07645).
2. L-Glutamyl-tRNA(Glu) => (S)-4-Amino-5-oxopentanoate. L-Glutamyl-tRNA(Glu) + NADPH + H+ <=> (S)-4-Amino-5-oxopentanoate + tRNA(Glu) + NADP+ (R04109, EC 1.2.1.70). Catalysed by glutamyl-tRNA reductase: hemA (V3I05_10535).
3. (S)-4-Amino-5-oxopentanoate => 5-Aminolevulinate. Reaction R02272.
4. 5-Aminolevulinate => Porphobilinogen. 2 5-Aminolevulinate <=> Porphobilinogen + 2 H2O (R00036, EC 4.2.1.24). Catalysed by porphobilinogen synthase: hemB (V3I05_02300).
5. Porphobilinogen => Hydroxymethylbilane. 4 Porphobilinogen + H2O <=> Hydroxymethylbilane + 4 Ammonia (R00084, EC 2.5.1.61). Catalysed by hydroxymethylbilane synthase: hemC (V3I05_10545).
6. Hydroxymethylbilane => Uroporphyrinogen III. Hydroxymethylbilane <=> Uroporphyrinogen III + H2O (R03165, EC 4.2.1.75). Catalysed by uroporphyrinogen-III synthase: V3I05_00570.
7. Uroporphyrinogen III => Coproporphyrinogen III. Uroporphyrinogen III <=> Coproporphyrinogen III + 4 CO2 (R03197, EC 4.1.1.37). Catalysed by uroporphyrinogen decarboxylase: hemE (V3I05_00620).
8. Coproporphyrinogen III => Protoporphyrinogen IX. Coproporphyrinogen III + 2 S-Adenosyl-L-methionine <=> Protoporphyrinogen IX + 2 CO2 + 2 L-Methionine + 2 5'-Deoxyadenosine (R06895, EC 1.3.98.3). Catalysed by oxygen-independent coproporphyrinogen III oxidase: hemN (V3I05_03770).
9. Protoporphyrinogen IX => Protoporphyrin. Protoporphyrinogen IX + 3 Acceptor <=> Protoporphyrin + 3 Reduced acceptor (R12605, EC 1.3.99.-). Catalysed by protoporphyrinogen IX oxidase: hemJ (V3I05_10415).
10. Protoporphyrin => Heme. Protoporphyrin + Fe2+ <=> Heme + 2 H+ (R00310, EC 4.98.1.1). Catalysed by protoporphyrin/coproporphyrin ferrochelatase: hemH (V3I05_04045).

[Further reactions]
- Coproporphyrin III => Fe-coproporphyrin III. Fe-coproporphyrin III + 2 H+ <=> Coproporphyrin III + Fe2+ (R11329, EC 4.99.1.9). Catalysed by protoporphyrin/coproporphyrin ferrochelatase: hemH.
- Uroporphyrinogen I => Coproporphyrinogen I. Uroporphyrinogen I <=> Coproporphyrinogen I + 4 CO2 (R04972, EC 4.1.1.37). Catalysed by uroporphyrinogen decarboxylase: hemE.

[Modules complete in this genome]
- Heme biosynthesis, plants and bacteria, glutamate => heme (M00121)
